Pathway: Vitamin B6 metabolism - Streptomyces californicus
KEGG pathway scal00750
Organism: Streptomyces californicus (Prokaryotes > Bacteria > Actinomycetota > Streptomyces)
Derived from the reference map by orthology, which does not show that the pathway is active here.
Only part of this genome's gene assignments is listed here.
Class: Metabolism > Metabolism of cofactors and vitamins

[Reactions]
* 2-Oxo-3-hydroxy-4-phosphobutanoate <=> O-Phospho-4-hydroxy-L-threonine. O-Phospho-4-hydroxy-L-threonine + 2-Oxoglutarate <=> 2-Oxo-3-hydroxy-4-phosphobutanoate + L-Glutamate (R05085, EC 2.6.1.52). Catalysed by phosphoserine aminotransferase: serC (I6J39_20180).
* Pyridoxine phosphate => Pyridoxal phosphate. Pyridoxine phosphate + Oxygen <=> Hydrogen peroxide + Pyridoxal phosphate (R00278, EC 1.4.3.5). Catalysed by pyridoxamine 5'-phosphate oxidase: pdxH (I6J39_20370), I6J39_20605.
* D-Ribose 5-phosphate + D-Glyceraldehyde 3-phosphate + L-Glutamine => Pyridoxal phosphate. D-Ribose 5-phosphate + D-Glyceraldehyde 3-phosphate + L-Glutamine <=> Pyridoxal phosphate + L-Glutamate + 3 H2O + Orthophosphate (R10089, EC 4.3.3.6). Catalysed by pyridoxal 5'-phosphate synthase pdxS subunit: pdxS (I6J39_04720); pyridoxal 5'-phosphate synthase pdxT subunit: pdxT (I6J39_04715).
* O-Phospho-4-hydroxy-L-threonine => 4-Hydroxy-L-threonine. O-Phospho-4-hydroxy-L-threonine + H2O <=> 4-Hydroxy-L-threonine + Orthophosphate (R05086, EC 4.2.3.1). Catalysed by threonine synthase: I6J39_14975, I6J39_17980, I6J39_23485, I6J39_24825.
* Pyridoxine <=> Pyridoxal. Pyridoxine + NADP+ <=> Pyridoxal + NADPH + H+ (R01708, EC 1.1.1.65). Catalysed by pyridoxine 4-dehydrogenase: I6J39_09110.
* Pyridoxine <=> Pyridoxal. Pyridoxine + Oxygen <=> Pyridoxal + Hydrogen peroxide (R01711, EC 1.4.3.5). Catalysed by pyridoxamine 5'-phosphate oxidase: pdxH, I6J39_20605.
* Pyridoxamine phosphate => Pyridoxal phosphate. Pyridoxamine phosphate + H2O + Oxygen <=> Pyridoxal phosphate + Ammonia + Hydrogen peroxide (R00277, EC 1.4.3.5). Catalysed by pyridoxamine 5'-phosphate oxidase: pdxH, I6J39_20605.
* Pyridoxamine <=> Pyridoxal. Pyridoxamine + H2O + Oxygen <=> Pyridoxal + Ammonia + Hydrogen peroxide (R01710, EC 1.4.3.5). Catalysed by pyridoxamine 5'-phosphate oxidase: pdxH, I6J39_20605.

[Modules complete in this genome]
* Pyridoxal phosphate biosynthesis, R5P + glyceraldehyde-3P + glutamine => pyridoxal-P (M00916)
